Secologanin and strictosidine biosynthesis

Organism: Sorghum bicolor
Source: Plant Reactome R-SBI-1119438; GO: terpenoid biosynthetic process (GO:0016114)

Inferred computationally, by protein orthology, from the curated rice pathway; names of forms and residue numbers follow that pathway's proteins.

Part of: Secondary metabolism

Steps in order:

Step 1: Aromatic-L-amino-acid decarboxylase
L-Trp -> CO2 + tryptamine
Takes place in: cytosol
Enzyme or catalyst: Tryptophan decarboxylase, aromatic-L-amino-acid decarboxylase activity (EC 4.1.1.28)
Where:
  L-Trp = L-tryptophan zwitterion
  Tryptophan decarboxylase = any of LOC8067489, LOC8079261, Homologues of Tryptophan decarboxylase (LOC_OS10G26110.1), Homologues of Tryptophan decarboxylase (LOC_OS08G04540.1), LOC8057946
  Homologues of Tryptophan decarboxylase (LOC_OS10G26110.1) = any of LOC8072418, LOC8067546, LOC8072417
  Homologues of Tryptophan decarboxylase (LOC_OS08G04540.1) = any of LOC8067813, SORBI_3007G035000
Followed by: step 2
Leads on, in another pathway, to: tryptamine+H2O+O2->ammonia+indole acetaldehyde+H2O2 (in IAA biosynthesis I); tryptamine+O2+NADPH->N-hydroxyl-tryptamine+H2O+NADP+ (in IAA biosynthesis I); tryptamine+NAD(P)H+H++O2->serotonin+NAD(P)++H2 (in Hydroxycinnamic acid serotonin amides biosynthesis)

Step 2: Strictosidine synthase
tryptamine + secologanin -> strictosidine + H2O
Takes place in: cytosol
Enzyme or catalyst: strictosidine synthase, strictosidine synthase activity (EC 3.5.99.13)
Where:
  strictosidine = 3alpha(S)-strictosidine
  strictosidine synthase = any of LOC8065382, Homologues of strictosidine synthase (LOC_OS08G07810.1), LOC8058793, LOC8085932, LOC8078811, Homologues of strictosidine synthase (LOC_OS07G42250.1), Homologues of strictosidine synthase (LOC_OS12G04424.1), Homologues of SMP-30/Gluconolaconase/LRE-like region containing protein (LOC_OS07G35970.1)
  Homologues of strictosidine synthase (LOC_OS08G07810.1) = any of LOC8083645, LOC8071495, LOC110437637, LOC8063114, SORBI_3010G049800, LOC8059192, LOC8060102
  Homologues of strictosidine synthase (LOC_OS07G42250.1) = any of LOC110432898, LOC110432897
  Homologues of strictosidine synthase (LOC_OS12G04424.1) = any of LOC8069288, SORBI_3005G029900
  Homologues of SMP-30/Gluconolaconase/LRE-like region containing protein (LOC_OS07G35970.1) = any of SORBI_3004G330200, LOC8061604, LOC8081940, LOC8059687, LOC8082740

Participating genes (28): LOC110432897, LOC110432898, LOC110437637, LOC8057946, LOC8058793, LOC8059192, LOC8059687, LOC8060102, LOC8061604, LOC8063114, LOC8065382, LOC8067489, LOC8067546, LOC8067813, LOC8069288, LOC8071495, LOC8072417, LOC8072418, LOC8078811, LOC8079261, LOC8081940, LOC8082740, LOC8083645, LOC8085932, SORBI_3004G330200, SORBI_3005G029900, SORBI_3007G035000, SORBI_3010G049800